Pathway: Base excision repair - Acinetobacter dispersus
KEGG pathway ads03410
Organism: Acinetobacter dispersus (Prokaryotes > Bacteria > other Gammaproteobacteria > Acinetobacter)
Genes are placed on KEGG's reference pathway by orthology. The organism may not use every step.
Only part of this genome's gene assignments is listed here.
Class: Genetic Information Processing > Replication and repair

Base excision repair (BER) is the predominant DNA damage repair pathway for the processing of small base lesions, derived from oxidation and alkylation damages. BER is normally defined as DNA repair initiated by lesion-specific DNA glycosylases and completed by either of the two sub-pathways: short-patch BER where only one nucleotide is replaced and long-patch BER where 2-13 nucleotides are replaced. Each sub-pathway of BER relies on the formation of protein complexes that assemble at the site of the DNA lesion and facilitate repair in a coordinated fashion. This process of complex formation appears to provide an increase in specificity and efficiency to the BER pathway, thereby facilitating the maintenance of genome integrity by preventing the accumulation of highly toxic repair intermediates.

Genes:
- xth (FPL17_15030): exodeoxyribonuclease III [K01142; EC 3.1.11.2]
- FPL17_14625: DNA-3-methyladenine glycosylase I [K01246; EC 3.2.2.20]
- ligA (FPL17_10335): NAD-dependent DNA ligase LigA [K01972; EC 6.5.1.2]
- polA (FPL17_11070): DNA polymerase I [K02335; EC 2.7.7.7]
- mutY (FPL17_14640): A/G-specific adenine glycosylase [K03575; EC 3.2.2.31]
- FPL17_04260: uracil-DNA glycosylase [K03648; EC 3.2.2.27]
- recJ (FPL17_15200): single-stranded-DNA-specific exonuclease [K07462; EC 3.1.-.-]
- mutM (FPL17_18050): bifunctional DNA-formamidopyrimidine glycosylase/DNA-(apurinic or apyrimidinic site) lyase [K10563; EC 3.2.2.23, 4.2.99.18]
- nth (FPL17_00895): endonuclease III [K10773; EC 3.2.2.-, 4.2.99.18]
